A KEGG organism pathway
Organism: Azospirillum argentinense (Prokaryotes > Bacteria > Alphaproteobacteria > Azospirillum)
Genes are placed on KEGG's reference pathway by orthology. The organism may not use every step.

Reactions:
  Formamide => Ammonia. Formamide + H2O <=> Formate + Ammonia (R00524, EC 3.5.1.49). Catalysed by formamidase: D3093_17465.
  alpha-Aminopropiononitrile => Alanine. alpha-Aminopropiononitrile + 2 H2O <=> Alanine + Ammonia (R03542, EC 3.5.5.1). Catalysed by nitrilase: D3093_30760.
  gamma-Amino-gamma-cyanobutanoate => Glutamate. gamma-Amino-gamma-cyanobutanoate + 2 H2O <=> Glutamate + Ammonia (R01887, EC 3.5.5.1). Catalysed by nitrilase: D3093_30760.
  3-Cyano-L-alanine => gamma-Glutamyl-beta-cyanoalanine. 3-Cyano-L-alanine + L-Glutamate <=> gamma-Glutamyl-beta-cyanoalanine + H2O (R03970, EC 2.3.2.2). Catalysed by gamma-glutamyltranspeptidase / glutathione hydrolase: ggt (D3093_08010), D3093_28290, D3093_05950.
  3-Aminopropiononitrile => gamma-Glutamyl-beta-aminopropiononitrile. 3-Aminopropiononitrile + L-Glutamate <=> gamma-Glutamyl-beta-aminopropiononitrile + H2O (R03971, EC 2.3.2.2). Catalysed by gamma-glutamyltranspeptidase / glutathione hydrolase: ggt, D3093_28290, D3093_05950.
  Dhurrin => (S)-4-Hydroxymandelonitrile. Dhurrin + H2O <=> (S)-4-Hydroxymandelonitrile + beta-D-Glucose (R10035, EC 3.2.1.21). Catalysed by beta-glucosidase: D3093_22390, D3093_25910, D3093_25915, D3093_25955.
  Glycine <=> L-Serine. 5,10-Methylenetetrahydrofolate + Glycine + H2O <=> Tetrahydrofolate + L-Serine (R00945, EC 2.1.2.1). Catalysed by glycine hydroxymethyltransferase: D3093_03275.
  Prunasin => Mandelonitrile. Prunasin + H2O <=> Mandelonitrile + D-Glucose (R02558, EC 3.2.1.21). Catalysed by beta-glucosidase: D3093_22390, D3093_25910, D3093_25915, D3093_25955.
  Amygdalin => Prunasin. Prunasin + D-Glucose <=> Amygdalin + H2O (R02985, EC 3.2.1.21). Catalysed by beta-glucosidase: D3093_22390, D3093_25910, D3093_25915, D3093_25955.
  Lotaustralin => (2R)-2-Hydroxy-2-methylbutanenitrile. Lotaustralin + H2O <=> (2R)-2-Hydroxy-2-methylbutanenitrile + beta-D-Glucose (R10039, EC 3.2.1.21). Catalysed by beta-glucosidase: D3093_22390, D3093_25910, D3093_25915, D3093_25955.
  Linamarin => Acetone cyanohydrin. Linamarin + H2O <=> Acetone cyanohydrin + beta-D-Glucose (R10040, EC 3.2.1.21). Catalysed by beta-glucosidase: D3093_22390, D3093_25910, D3093_25915, D3093_25955.

Name of this pathway: Cyanoamino acid metabolism - Azospirillum argentinense
KEGG pathway aare00460
Class: Metabolism > Metabolism of other amino acids
